MapMan bin: Photosynthesis > photophosphorylation > chlororespiration > NADH dehydrogenase-like (NDH) complex > subcomplex B > component PnsB3/NDF4
Species: Triticum turgidum
Database: MapMan bin assignment (PLAZA 5.0)
Identifier: 1.1.8.1.3.3
Parent bin: Photosynthesis > photophosphorylation > chlororespiration > NADH dehydrogenase-like (NDH) complex > subcomplex B

Genes assigned to this bin (1):
- TRITD7Bv1G002000
